Riboflavin/FAD biosynthesis in Butyrivibrio proteoclasticus B316

Genome GCF_000145035.1 (Clostridia); 1 of 12 orthologous groups present.

- RibF1, FAD synthase (COG0196; EC 2.7.7.2): BPR_RS04985 (WP_042257631.1, 302 aa)
Not found in this genome: ribA (COG0807), gch3 (COG2429), ArfB (COG1402), RibD1 (COG0117), RibD2 (COG1985), RibB (COG0108), RibE (COG0054), RibC (COG0307), RibCA (COG1731), RifK (COG1339), RibL (COG0615)
